Glycolysis in Candidatus Gullanella endobia

Class: Carbohydrate degradation. Proteins placed by automatic annotation (unreviewed entries).

Sub-pathway: D-glyceraldehyde 3-phosphate and glycerone phosphate from D-glucose
Step 2 of 4: glucose-6-phosphate isomerase (EC 5.3.1.9). Genes: pgi (FVIR_GE00445, A0A143WRB6)
  alpha-D-glucose 6-phosphate = beta-D-fructose 6-phosphate [RHEA:11816]
Step 3 of 4: 6-phosphofructokinase (EC 2.7.1.11). Genes: pfkA (FVIR_GE00379, A0A143WRC6)
  beta-D-fructose 6-phosphate + ATP = beta-D-fructose 1,6-bisphosphate + ADP + H(+) [RHEA:16109]
Step 4 of 4: fructose-bisphosphate aldolase (EC 4.1.2.13). Genes: fbaA (FVIR_GE00315, A0A143WRM2)
  beta-D-fructose 1,6-bisphosphate = D-glyceraldehyde 3-phosphate + dihydroxyacetone phosphate [RHEA:14729]

Sub-pathway: D-glyceraldehyde 3-phosphate from glycerone phosphate
Step 1 of 1: triose-phosphate isomerase (EC 5.3.1.1). Genes: tpiA (FVIR_GE00380, A0A143WR59)
  D-glyceraldehyde 3-phosphate = dihydroxyacetone phosphate [RHEA:18585]

Sub-pathway: pyruvate from D-glyceraldehyde 3-phosphate
Step 2 of 5: phosphoglycerate kinase (EC 2.7.2.3). Genes: pgk (FVIR_GE00316, A0A143WR34)
  (2R)-3-phosphoglycerate + ATP = (2R)-3-phospho-glyceroyl phosphate + ADP [RHEA:14801]
Step 3 of 5: phosphoglycerate mutase (2,3-diphosphoglycerate-dependent) (EC 5.4.2.11); phosphoglycerate mutase (2,3-diphosphoglycerate-independent) (EC 5.4.2.12). Genes: gpmA (FVIR_GE00428, A0A143WRB8)
  (2R)-2-phosphoglycerate = (2R)-3-phosphoglycerate [RHEA:15901]
Step 4 of 5: phosphopyruvate hydratase (EC 4.2.1.11). Genes: eno (FVIR_GE00218, A0A143WQQ2)
  (2R)-2-phosphoglycerate = phosphoenolpyruvate + H2O [RHEA:10164]
Step 5 of 5: pyruvate kinase (EC 2.7.1.40). Genes: pykF (FVIR_GE00126, A0A143WQL7)
  pyruvate + ATP = phosphoenolpyruvate + ADP + H(+) [RHEA:18157]
